Organism: Oryza sativa ssp. japonica
Source: MapMan bin assignment (PLAZA 5.0)

Genes assigned to this bin (1):
- LOC4334543 (splicing factor 3B subunit 6-like protein)

MapMan bin: RNA processing > pre-mRNA splicing > U2-type-intron-specific major spliceosome > U2 small nuclear ribonucleoprotein particle (snRNP) > splicing factor 3B complex > component SF3B6
Identifier: 16.2.1.2.4.6
Parent bin: RNA processing > pre-mRNA splicing > U2-type-intron-specific major spliceosome > U2 small nuclear ribonucleoprotein particle (snRNP) > splicing factor 3B complex
